A KEGG organism pathway
Organism: Providencia rustigianii (Prokaryotes > Bacteria > Enterobacteria > Providencia)
Projected from a reference pathway through KEGG orthologs, so not all of it need apply to this organism.

[Reactions]
* 7-Methyl-3-oxo-6-octenoyl-CoA => 5-Methylhex-4-enoyl-CoA. 7-Methyl-3-oxo-6-octenoyl-CoA + CoA <=> 5-Methylhex-4-enoyl-CoA + Acetyl-CoA (R08091, EC 2.3.1.16). Catalysed by acetyl-CoA acyltransferase: fadA (NCTC6933_00647), fadI (NCTC6933_02404).
* (2E)-5-Methylhexa-2,4-dienoyl-CoA => 3-Hydroxy-5-methylhex-4-enoyl-CoA. (2E)-5-Methylhexa-2,4-dienoyl-CoA + H2O <=> 3-Hydroxy-5-methylhex-4-enoyl-CoA (R08093, EC 4.2.1.17). Catalysed by enoyl-CoA hydratase: echA8_2 (NCTC6933_00255); 3-hydroxyacyl-CoA dehydrogenase / enoyl-CoA hydratase / 3-hydroxybutyryl-CoA epimerase: fadJ (NCTC6933_02403); 3-hydroxyacyl-CoA dehydrogenase / enoyl-CoA hydratase / 3-hydroxybutyryl-CoA epimerase / enoyl-CoA isomerase: fadB (NCTC6933_00648).
* 3-Hydroxy-5-methylhex-4-enoyl-CoA => 5-Methyl-3-oxo-4-hexenoyl-CoA. 3-Hydroxy-5-methylhex-4-enoyl-CoA + NAD+ <=> 5-Methyl-3-oxo-4-hexenoyl-CoA + NADH + H+ (R08094, EC 1.1.1.35). Catalysed by 3-hydroxyacyl-CoA dehydrogenase / enoyl-CoA hydratase / 3-hydroxybutyryl-CoA epimerase: fadJ; 3-hydroxyacyl-CoA dehydrogenase / enoyl-CoA hydratase / 3-hydroxybutyryl-CoA epimerase / enoyl-CoA isomerase: fadB.
* 5-Methyl-3-oxo-4-hexenoyl-CoA => 3-Methylcrotonyl-CoA. 5-Methyl-3-oxo-4-hexenoyl-CoA + CoA <=> 3-Methylcrotonyl-CoA + Acetyl-CoA (R08095, EC 2.3.1.16). Catalysed by acetyl-CoA acyltransferase: fadA, fadI.
* cis-2-Methyl-5-isopropylhexa-2,5-dienoyl-CoA => 3-Hydroxy-2,6-dimethyl-5-methylene-heptanoyl-CoA. cis-2-Methyl-5-isopropylhexa-2,5-dienoyl-CoA + H2O <=> 3-Hydroxy-2,6-dimethyl-5-methylene-heptanoyl-CoA (R06411, EC 4.2.1.17). Catalysed by enoyl-CoA hydratase: echA8_2; 3-hydroxyacyl-CoA dehydrogenase / enoyl-CoA hydratase / 3-hydroxybutyryl-CoA epimerase: fadJ; 3-hydroxyacyl-CoA dehydrogenase / enoyl-CoA hydratase / 3-hydroxybutyryl-CoA epimerase / enoyl-CoA isomerase: fadB.
* trans-2-Methyl-5-isopropylhexa-2,5-dienoyl-CoA => 3-Hydroxy-2,6-dimethyl-5-methylene-heptanoyl-CoA. trans-2-Methyl-5-isopropylhexa-2,5-dienoyl-CoA + H2O <=> 3-Hydroxy-2,6-dimethyl-5-methylene-heptanoyl-CoA (R06412, EC 4.2.1.17). Catalysed by enoyl-CoA hydratase: echA8_2; 3-hydroxyacyl-CoA dehydrogenase / enoyl-CoA hydratase / 3-hydroxybutyryl-CoA epimerase: fadJ; 3-hydroxyacyl-CoA dehydrogenase / enoyl-CoA hydratase / 3-hydroxybutyryl-CoA epimerase / enoyl-CoA isomerase: fadB.

This pathway is Pinene, camphor and geraniol degradation - Providencia rustigianii.
KEGG pathway prj00907
Class: Metabolism > Metabolism of terpenoids and polyketides
